Organism: Phoenicopterus ruber ruber. Proteins placed by automatic annotation (unreviewed entries).

Sub-pathway: betaine aldehyde from choline (cytochrome c reductase route)
Step 1 of 1: choline dehydrogenase (EC 1.1.99.1). Genes: N337_10946 (A0A091U7T9)
  choline + A = betaine aldehyde + AH2 [RHEA:17433]

Pathway: betaine biosynthesis via choline pathway (amine and polyamine biosynthesis) in Phoenicopterus ruber ruber.
